Glycine biosynthesis in Lachnoanaerobaculum saburreum

Class: Amino-acid biosynthesis. Proteins placed by automatic annotation (unreviewed entries).

Sub-pathway: glycine from L-serine
Step 1 of 1: glycine hydroxymethyltransferase (EC 2.1.2.1). Genes: glyA (HMPREF1866_00351, A0A133ZYV2)
  (6R)-5,10-methylene-5,6,7,8-tetrahydrofolate + glycine + H2O = (6S)-5,6,7,8-tetrahydrofolate + L-serine [RHEA:15481]
